MapMan bin: Chromatin organisation > histone chaperone activities > histone chaperone (CHZ)
Species: Spirodela polyrhiza
Database: MapMan bin assignment (MapMan store resource 545)
Identifier: 12.2.9
Parent bin: Chromatin organisation > histone chaperone activities

Genes assigned to this bin (1):
- spipo20g0019000
